One subsystem of ecModel_batch_improved (Yeast-Species-GEMs, ec_Komagataella_pastoris_GEM), a genome-scale metabolic model of Komagataella phaffii GS115: 3 reactions and 2 genes.

- H+ [endoplasmic reticulum] + NADH [endoplasmic reticulum] + oxygen [endoplasmic reticulum] + squalene [endoplasmic reticulum] + 0.003655 prot_C4R3L8 [cytoplasm] -> (S)-2,3-epoxysqualene [endoplasmic reticulum] + H2O [endoplasmic reticulum] + NAD [endoplasmic reticulum]. squalene epoxidase (NAD) (No1), encoded by PAS_chr3_0124.
- H+ [endoplasmic reticulum] + NADPH [endoplasmic reticulum] + oxygen [endoplasmic reticulum] + squalene [endoplasmic reticulum] + 0.003655 prot_C4R3L8 [cytoplasm] -> (S)-2,3-epoxysqualene [endoplasmic reticulum] + H2O [endoplasmic reticulum] + NADP(+) [endoplasmic reticulum]. squalene epoxidase (NADP) (No1), encoded by PAS_chr3_0124.
- 2 farnesyl diphosphate + H+ + NADPH + 0.00016835 prot_C4R470 -> 2 diphosphate + NADP(+) + squalene in the cytoplasm. squalene synthase (No1), encoded by PAS_chr3_0317.

Genes: PAS_chr3_0124, PAS_chr3_0317

Subsystem: Sesquiterpenoid and triterpenoid biosynthesis